MapMan bin: Lipid metabolism > phytosterol biosynthesis > phytosterol C4-demethylation complex > sterone ketoreductase component SKR
Species: Anthoceros agrestis
Database: MapMan bin assignment (PLAZA 5.0)
Identifier: 5.5.2.4
Parent bin: Lipid metabolism > phytosterol biosynthesis > phytosterol C4-demethylation complex

Genes assigned to this bin (2):
- AagrBONN_evm.TU.Sc2ySwM_117.3396
- AagrBONN_evm.TU.Sc2ySwM_228.5366
